# Folate transport and metabolism - Croceicoccus marinus
KEGG pathway cman04981
Organism: Croceicoccus marinus (Prokaryotes > Bacteria > Alphaproteobacteria > Croceicoccus)
Projected from a reference pathway through KEGG orthologs, so not all of it need apply to this organism.
Class: Organismal Systems > Digestive system

[Genes]
A9D14_05095: 5-formyltetrahydrofolate cyclo-ligase [K01934; EC 6.3.3.2]
A9D14_13955: diacylglycerol kinase [K00287; EC 1.5.1.3]
glyA (A9D14_06170): serine hydroxymethyltransferase [K00600; EC 2.1.2.1]
A9D14_05030: thymidylate synthase [K00560; EC 2.1.1.45]
A9D14_12265: methionine synthase [K00548; EC 2.1.1.13]
A9D14_12270: 5-methyltetrahydrofolate--homocysteine methyltransferase [K00548; EC 2.1.1.13]
